Organism: Fragaria vesca
Source: MapMan bin assignment (PLAZA 5.0)

Genes assigned to this bin (5):
FvH4_2g19160 FvH4_4g00520 FvH4_1g04170 FvH4_3g08980 FvH4_2g29940

MapMan bin: RNA biosynthesis > transcriptional regulation > transcriptional repression > LEUNIG-SEUSS repressor complex > component LUG/LUH
Identifier: 15.5.51.6.1
Parent bin: RNA biosynthesis > transcriptional regulation > transcriptional repression > LEUNIG-SEUSS repressor complex
